A KEGG organism pathway
Organism: Streptococcus pneumoniae INV200 (serotype 14) (Prokaryotes > Bacteria > Bacilli > Streptococcus)
Genes are placed on KEGG's reference pathway by orthology. The organism may not use every step.

Reaction sequence 1 (genes listed for only part of it)
1) Ammonia => L-Glutamine. ATP + L-Glutamate + Ammonia <=> ADP + Orthophosphate + L-Glutamine (R00253, EC 6.3.1.2). Catalysed by glutamine synthetase: glnA (SPNINV200_04450).
2) L-Glutamine => Carbamoyl phosphate. 2 ATP + L-Glutamine + HCO3- + H2O <=> 2 ADP + Orthophosphate + L-Glutamate + Carbamoyl phosphate (R00575, EC 6.3.5.5). Catalysed by carbamoyl-phosphate synthase large subunit: carB (SPNINV200_11640); carbamoyl-phosphate synthase small subunit: carA (SPNINV200_11650).
3) Carbamoyl phosphate => L-Citrulline. Carbamoyl phosphate + L-Ornithine <=> Orthophosphate + L-Citrulline (R01398, EC 2.1.3.3). Catalysed by ornithine carbamoyltransferase: arcB (SPNINV200_19600).
4) L-Citrulline => N-(L-Arginino)succinate. Reaction R01954. No gene is listed for this step.
5) N-(L-Arginino)succinate => L-Arginine. Reaction R01086. No gene is listed for this step.
6) L-Arginine => CO2 + Ammonia. Reaction R13308. No gene is listed for this step.

Further reactions
* Ammonia <=> Carbamoyl phosphate. ATP + Ammonia + HCO3- <=> ADP + Carbamoyl phosphate + H2O (R00150, EC 2.7.2.2). Catalysed by carbamate kinase: arcC (SPNINV200_19610).
* L-Glutamate <=> Ammonia. L-Glutamate + NADP+ + H2O <=> 2-Oxoglutarate + Ammonia + NADPH + H+ (R00248, EC 1.4.1.4). Catalysed by glutamate dehydrogenase (NADP+): gdh (SPNINV200_11980).
* L-Arginine <=> L-Citrulline. L-Arginine + H2O <=> L-Citrulline + Ammonia (R00552, EC 3.5.3.6). Catalysed by arginine deiminase: arcA (SPNINV200_19590).
* L-Glutamine => Ammonia. L-Glutamine + H2O <=> L-Glutamate + Ammonia (R00256, EC 6.3.5.5). Catalysed by carbamoyl-phosphate synthase large subunit: carB; carbamoyl-phosphate synthase small subunit: carA.
* 2-Oxoglutarate => L-Glutamate. L-Alanine + 2-Oxoglutarate <=> Pyruvate + L-Glutamate (R00258, EC 2.6.1.2). Catalysed by alanine-synthesizing transaminase: SPNINV200_18050.

Compounds on the reference map, across all species
CO2; Ammonia; L-Glutamate; 2-Oxoglutarate; L-Aspartate; L-Arginine; L-Glutamine; L-Ornithine; Urea; Fumarate; Carbamoyl phosphate; L-Citrulline; N-Acetylornithine; N-Acetyl-L-glutamate; Urea-1-carboxylate; N-Acetyl-L-glutamate 5-semialdehyde; N-(L-Arginino)succinate; N-Acetyl-L-glutamate 5-phosphate; N-Acetyl-L-citrulline; LysW-L-glutamate; LysW-L-glutamyl 5-phosphate; LysW-L-glutamate 5-semialdehyde; LysW-L-ornithine

This pathway is Arginine biosynthesis - Streptococcus pneumoniae INV200 (serotype 14).
KEGG pathway snv00220
Class: Metabolism > Amino acid metabolism

Related pathways
* Citrate cycle (TCA cycle); Pyrimidine metabolism; Alanine, aspartate and glutamate metabolism; Arginine and proline metabolism; D-Amino acid metabolism; Nitrogen metabolism
